# glysoja_044626 targets

Organism: Glycine soja
Source: PlantRegMap
Method: promoter scan with the factor's binding motif, no further support

Genes with the motif in their promoter (643):
glysoja_000163 glysoja_000240 glysoja_000308 glysoja_000349 glysoja_000534 glysoja_000535 glysoja_000609 glysoja_000688 glysoja_000776 glysoja_000868 glysoja_000895 glysoja_000948 glysoja_001075 glysoja_001153 glysoja_001268 glysoja_001325 glysoja_001338 glysoja_001360 glysoja_001502 glysoja_001505 glysoja_001552 glysoja_001586 glysoja_001589 glysoja_001681 glysoja_001790
glysoja_001807 glysoja_001816 glysoja_002007 glysoja_002606 glysoja_002675 glysoja_002707 glysoja_002839 glysoja_002951 glysoja_003052 glysoja_003151 glysoja_003393 glysoja_003525 glysoja_003589 glysoja_003745 glysoja_003847 glysoja_003924 glysoja_003938 glysoja_003941 glysoja_003988 glysoja_004010 glysoja_004053 glysoja_004056 glysoja_004215 glysoja_004217 glysoja_004305
glysoja_004486 glysoja_004568 glysoja_004604 glysoja_004658 glysoja_004803 glysoja_004821 glysoja_004871 glysoja_004881 glysoja_004924 glysoja_005015 glysoja_005023 glysoja_005062 glysoja_005182 glysoja_005253 glysoja_005285 glysoja_005467 glysoja_005468 glysoja_005472 glysoja_005521 glysoja_005553 glysoja_005697 glysoja_005786 glysoja_005852 glysoja_005903 glysoja_005913
glysoja_005992 glysoja_006000 glysoja_006005 glysoja_006053 glysoja_006106 glysoja_006193 glysoja_006265 glysoja_006332 glysoja_006398 glysoja_006410 glysoja_006441 glysoja_006455 glysoja_006635 glysoja_006678 glysoja_006692 glysoja_006859 glysoja_007154 glysoja_007199 glysoja_007278 glysoja_007282 glysoja_007320 glysoja_007348 glysoja_007392 glysoja_007508 glysoja_007528
glysoja_007603 glysoja_007613 glysoja_007676 glysoja_007705 glysoja_007706 glysoja_007769 glysoja_007793 glysoja_007817 glysoja_007854 glysoja_008188 glysoja_008249 glysoja_008555 glysoja_008687 glysoja_008703 glysoja_008778 glysoja_008903 glysoja_008992 glysoja_009041 glysoja_009080 glysoja_009164 glysoja_009214 glysoja_009310 glysoja_009349 glysoja_009364 glysoja_009366
glysoja_009462 glysoja_009472 glysoja_009643 glysoja_009652 glysoja_010266 glysoja_010276 glysoja_010312 glysoja_010404 glysoja_010408 glysoja_010560 glysoja_010650 glysoja_010667 glysoja_010676 glysoja_010678 glysoja_010689 glysoja_010708 glysoja_010725 glysoja_010731 glysoja_011077 glysoja_011151 glysoja_011159 glysoja_011262 glysoja_011432 glysoja_011433 glysoja_011687
glysoja_011953 glysoja_012013 glysoja_012042 glysoja_012135 glysoja_012152 glysoja_012225 glysoja_012284 glysoja_012286 glysoja_012309 glysoja_012403 glysoja_012667 glysoja_012793 glysoja_012875 glysoja_012935 glysoja_013105 glysoja_013387 glysoja_013476 glysoja_013491 glysoja_013499 glysoja_013628 glysoja_013733 glysoja_014098 glysoja_014217 glysoja_014245 glysoja_014289
glysoja_014358 glysoja_014452 glysoja_014539 glysoja_014610 glysoja_014625 glysoja_014635 glysoja_014697 glysoja_014698 glysoja_014753 glysoja_014808 glysoja_014852 glysoja_014871 glysoja_014948 glysoja_014983 glysoja_015117 glysoja_015193 glysoja_015236 glysoja_015289 glysoja_015292 glysoja_015305 glysoja_015321 glysoja_015431 glysoja_015468 glysoja_015491 glysoja_015547
glysoja_015686 glysoja_015803 glysoja_015875 glysoja_015886 glysoja_015961 glysoja_015978 glysoja_016000 glysoja_016238 glysoja_016250 glysoja_016706 glysoja_016723 glysoja_016780 glysoja_016918 glysoja_016948 glysoja_016995 glysoja_017029 glysoja_017033 glysoja_017179 glysoja_017212 glysoja_017231 glysoja_017475 glysoja_017490 glysoja_017563 glysoja_017618 glysoja_017632
glysoja_017644 glysoja_017779 glysoja_017921 glysoja_018083 glysoja_018132 glysoja_018171 glysoja_018238 glysoja_018292 glysoja_018338 glysoja_018425 glysoja_018540 glysoja_018677 glysoja_018791 glysoja_018792 glysoja_018852 glysoja_018898 glysoja_019053 glysoja_019217 glysoja_019274 glysoja_019309 glysoja_019466 glysoja_019644 glysoja_019754 glysoja_019892 glysoja_019900
glysoja_019944 glysoja_020022 glysoja_020043 glysoja_020045 glysoja_020164 glysoja_020291 glysoja_020379 glysoja_020499 glysoja_020681 glysoja_020725 glysoja_020783 glysoja_020796 glysoja_020813 glysoja_020901 glysoja_021080 glysoja_021166 glysoja_021335 glysoja_021375 glysoja_021543 glysoja_021735 glysoja_021805 glysoja_021912 glysoja_022018 glysoja_022141 glysoja_022157
glysoja_022168 glysoja_022195 glysoja_022367 glysoja_022466 glysoja_022512 glysoja_022596 glysoja_022610 glysoja_022777 glysoja_022945 glysoja_022989 glysoja_023051 glysoja_023062 glysoja_023064 glysoja_023139 glysoja_023266 glysoja_023272 glysoja_023474 glysoja_023481 glysoja_023516 glysoja_023518 glysoja_023523 glysoja_023630 glysoja_023733 glysoja_023851 glysoja_023912
glysoja_023936 glysoja_023952 glysoja_023960 glysoja_023988 glysoja_024443 glysoja_024564 glysoja_024702 glysoja_024718 glysoja_024730 glysoja_024762 glysoja_024765 glysoja_024806 glysoja_024867 glysoja_024951 glysoja_024967 glysoja_025152 glysoja_025264 glysoja_025265 glysoja_025322 glysoja_025339 glysoja_025438 glysoja_025521 glysoja_025633 glysoja_025794 glysoja_025820
glysoja_026002 glysoja_026070 glysoja_026132 glysoja_026297 glysoja_026341 glysoja_026353 glysoja_026407 glysoja_026487 glysoja_026544 glysoja_026783 glysoja_026930 glysoja_027036 glysoja_027109 glysoja_027383 glysoja_027416 glysoja_027462 glysoja_027493 glysoja_027628 glysoja_027681 glysoja_027801 glysoja_027870 glysoja_027929 glysoja_028081 glysoja_028227 glysoja_028327
glysoja_028361 glysoja_028404 glysoja_028517 glysoja_028563 glysoja_028603 glysoja_028641 glysoja_028652 glysoja_028668 glysoja_028687 glysoja_028702 glysoja_028745 glysoja_028756 glysoja_028866 glysoja_028964 glysoja_028985 glysoja_029009 glysoja_029060 glysoja_029061 glysoja_029166 glysoja_029220 glysoja_029258 glysoja_029270 glysoja_029569 glysoja_029619 glysoja_029730
glysoja_029774 glysoja_029866 glysoja_029954 glysoja_029966 glysoja_030035 glysoja_030243 glysoja_030418 glysoja_030440 glysoja_030455 glysoja_030745 glysoja_030765 glysoja_030796 glysoja_030803 glysoja_030824 glysoja_031071 glysoja_031122 glysoja_031164 glysoja_031276 glysoja_031277 glysoja_031301 glysoja_031304 glysoja_031378 glysoja_031381 glysoja_031577 glysoja_031617
glysoja_031625 glysoja_031633 glysoja_031634 glysoja_031774 glysoja_031931 glysoja_031946 glysoja_032089 glysoja_032132 glysoja_032303 glysoja_032312 glysoja_032382 glysoja_032583 glysoja_032604 glysoja_032791 glysoja_032805 glysoja_033103 glysoja_033121 glysoja_033213 glysoja_033400 glysoja_033482 glysoja_033765 glysoja_033881 glysoja_033919 glysoja_034014 glysoja_034039
glysoja_034075 glysoja_034100 glysoja_034126 glysoja_034377 glysoja_034420 glysoja_034426 glysoja_034475 glysoja_034566 glysoja_034576 glysoja_034616 glysoja_034695 glysoja_034869 glysoja_035000 glysoja_035116 glysoja_035331 glysoja_035415 glysoja_035506 glysoja_035590 glysoja_035613 glysoja_035650 glysoja_035681 glysoja_035761 glysoja_035975 glysoja_035992 glysoja_036094
glysoja_036118 glysoja_036120 glysoja_036191 glysoja_036297 glysoja_036384 glysoja_036388 glysoja_036652 glysoja_036657 glysoja_036697 glysoja_036769 glysoja_036828 glysoja_036919 glysoja_036973 glysoja_037005 glysoja_037036 glysoja_037243 glysoja_037244 glysoja_037260 glysoja_037304 glysoja_037338 glysoja_037408 glysoja_037411 glysoja_037425 glysoja_037491 glysoja_037538
glysoja_037558 glysoja_037605 glysoja_037745 glysoja_037750 glysoja_037853 glysoja_037882 glysoja_037887 glysoja_037892 glysoja_037902 glysoja_037977 glysoja_038121 glysoja_038125 glysoja_038281 glysoja_038331 glysoja_038381 glysoja_038430 glysoja_038527 glysoja_038648 glysoja_038725 glysoja_038738 glysoja_038909 glysoja_039273 glysoja_039274 glysoja_039280 glysoja_039329
glysoja_039357 glysoja_039512 glysoja_039672 glysoja_039697 glysoja_039765 glysoja_039955 glysoja_040083 glysoja_040087 glysoja_040088 glysoja_040143 glysoja_040160 glysoja_040179 glysoja_040214 glysoja_040242 glysoja_040262 glysoja_040265 glysoja_040371 glysoja_040555 glysoja_040567 glysoja_040666 glysoja_040688 glysoja_040831 glysoja_041082 glysoja_041098 glysoja_041132
glysoja_041182 glysoja_041393 glysoja_041395 glysoja_041478 glysoja_041979 glysoja_041991 glysoja_042000 glysoja_042118 glysoja_042175 glysoja_042269 glysoja_042312 glysoja_042417 glysoja_042496 glysoja_042589 glysoja_042620 glysoja_042632 glysoja_042638 glysoja_042756 glysoja_042833 glysoja_042903 glysoja_042927 glysoja_042979 glysoja_043159 glysoja_043192 glysoja_043240
glysoja_043300 glysoja_043321 glysoja_043395 glysoja_043443 glysoja_043477 glysoja_043478 glysoja_043537 glysoja_043566 glysoja_043630 glysoja_043817 glysoja_044276 glysoja_044335 glysoja_044374 glysoja_044408 glysoja_044432 glysoja_044478 glysoja_044483 glysoja_044497 glysoja_044765 glysoja_044864 glysoja_044884 glysoja_044970 glysoja_045307 glysoja_045357 glysoja_045373
glysoja_045382 glysoja_045401 glysoja_045508 glysoja_045585 glysoja_045630 glysoja_045674 glysoja_045677 glysoja_045749 glysoja_045787 glysoja_046125 glysoja_046144 glysoja_046425 glysoja_046562 glysoja_046577 glysoja_046652 glysoja_046833 glysoja_046902 glysoja_046920 glysoja_047374 glysoja_047375 glysoja_047382 glysoja_047432 glysoja_047520 glysoja_047569 glysoja_047627
glysoja_047660 glysoja_047762 glysoja_047835 glysoja_047844 glysoja_047869 glysoja_047979 glysoja_048111 glysoja_048157 glysoja_048176 glysoja_048187 glysoja_048307 glysoja_048386 glysoja_048585 glysoja_048638 glysoja_048653 glysoja_048675 glysoja_048683 glysoja_048754 glysoja_048827 glysoja_048973 glysoja_049012 glysoja_049050 glysoja_049141 glysoja_049147 glysoja_049170
glysoja_049231 glysoja_049286 glysoja_049294 glysoja_049315 glysoja_049410 glysoja_049433 glysoja_049473 glysoja_049546 glysoja_049655 glysoja_049691 glysoja_049743 glysoja_049867 glysoja_049878 glysoja_049996 glysoja_050009 glysoja_050190 glysoja_050195 glysoja_050220
